Organism: Sinomonas humi. Proteins placed by automatic annotation (unreviewed entries).

Sub-pathway: L-kynurenine from L-tryptophan
Step 1 of 2: tryptophan 2,3-dioxygenase (EC 1.13.11.11). Genes: kynA (LK10_18750, A0A0B2AGH8)
  L-tryptophan + O2 = N-formyl-L-kynurenine [RHEA:24536]

Pathway: L-tryptophan degradation via kynurenine pathway (amino-acid degradation) in Sinomonas humi.
